Pathway: Glycerophospholipid metabolism - Blattabacterium cuenoti
KEGG pathway blp00564
Organism: Blattabacterium cuenoti (Prokaryotes > Bacteria > Bacteroidota > Blattabacterium)
Projected from a reference pathway through KEGG orthologs, so not all of it need apply to this organism.
Class: Metabolism > Lipid metabolism

## Phosphatidylethanolamine (PE) biosynthesis, PA => PS => PE (module M00093, complete in this genome)
Step 1: Phosphatidate => CDP-diacylglycerol. CTP + Phosphatidate <=> Diphosphate + CDP-diacylglycerol (R01799, EC 2.7.7.41). Catalysed by phosphatidate cytidylyltransferase: cdsA (BPAA_412).
Step 2: CDP-diacylglycerol => Phosphatidylserine. CDP-diacylglycerol + L-Serine <=> CMP + Phosphatidylserine (R01800, EC 2.7.8.8). Catalysed by CDP-diacylglycerol---serine O-phosphatidyltransferase: pgsA (BPAA_106).
Step 3: Phosphatidylserine => Phosphatidylethanolamine. Phosphatidylserine <=> Phosphatidylethanolamine + CO2 (R02055, EC 4.1.1.65). Catalysed by phosphatidylserine decarboxylase: psd (BPAA_411).

## Further reactions
1-Acyl-sn-glycerol 3-phosphate => Phosphatidate. Phosphatidate + CoA <=> 1-Acyl-sn-glycerol 3-phosphate + Acyl-CoA (R02241, EC 2.3.1.51). Catalysed by 1-acyl-sn-glycerol-3-phosphate acyltransferase: plsC (BPAA_134).
sn-Glycerol 3-phosphate <=> Glycerone phosphate. sn-Glycerol 3-phosphate + FAD <=> Glycerone phosphate + FADH2 (R00848, EC 1.1.5.3). Catalysed by glycerol-3-phosphate dehydrogenase: glpD (BPAA_185).

## Modules complete in this genome
Phosphatidylethanolamine (PE) biosynthesis, PA => PS => PE (M00093)
